Thhalv10022055m.g targets
Eutrema salsugineum, PlantRegMap

Method: promoter scan with the factor's binding motif, no further support

Genes with the motif in their promoter (486):
Thhalv10000203m.g, Thhalv10000204m.g, Thhalv10000231m.g, Thhalv10000290m.g, Thhalv10000370m.g, Thhalv10000384m.g, Thhalv10000431m.g, Thhalv10000433m.g, Thhalv10000443m.g, Thhalv10000507m.g, Thhalv10000519m.g, Thhalv10000531m.g, Thhalv10000547m.g, Thhalv10000567m.g, Thhalv10000570m.g, Thhalv10000577m.g, Thhalv10000578m.g, Thhalv10000581m.g, Thhalv10000589m.g, Thhalv10000610m.g, Thhalv10000667m.g, Thhalv10000683m.g, Thhalv10000706m.g, Thhalv10000847m.g, Thhalv10000990m.g,
Thhalv10001065m.g, Thhalv10001139m.g, Thhalv10001173m.g, Thhalv10001200m.g, Thhalv10001208m.g, Thhalv10001221m.g, Thhalv10001235m.g, Thhalv10001266m.g, Thhalv10001423m.g, Thhalv10001543m.g, Thhalv10001577m.g, Thhalv10001635m.g, Thhalv10001690m.g, Thhalv10001764m.g, Thhalv10001799m.g, Thhalv10001823m.g, Thhalv10001933m.g, Thhalv10002002m.g, Thhalv10002019m.g, Thhalv10002124m.g, Thhalv10002144m.g, Thhalv10002229m.g, Thhalv10002245m.g, Thhalv10002275m.g, Thhalv10002360m.g,
Thhalv10002391m.g, Thhalv10002568m.g, Thhalv10002632m.g, Thhalv10002662m.g, Thhalv10002791m.g, Thhalv10002806m.g, Thhalv10002808m.g, Thhalv10002819m.g, Thhalv10002826m.g, Thhalv10002858m.g, Thhalv10002948m.g, Thhalv10002979m.g, Thhalv10003063m.g, Thhalv10003202m.g, Thhalv10003326m.g, Thhalv10003372m.g, Thhalv10003471m.g, Thhalv10003478m.g, Thhalv10003487m.g, Thhalv10003587m.g, Thhalv10003687m.g, Thhalv10003742m.g, Thhalv10003936m.g, Thhalv10003983m.g, Thhalv10004040m.g,
Thhalv10004149m.g, Thhalv10004202m.g, Thhalv10004223m.g, Thhalv10004227m.g, Thhalv10004243m.g, Thhalv10004274m.g, Thhalv10004361m.g, Thhalv10004417m.g, Thhalv10004546m.g, Thhalv10004585m.g, Thhalv10004820m.g, Thhalv10004894m.g, Thhalv10005147m.g, Thhalv10005213m.g, Thhalv10005339m.g, Thhalv10005354m.g, Thhalv10005467m.g, Thhalv10005510m.g, Thhalv10005513m.g, Thhalv10005575m.g, Thhalv10005640m.g, Thhalv10005659m.g, Thhalv10005666m.g, Thhalv10005706m.g, Thhalv10005711m.g,
Thhalv10005732m.g, Thhalv10005782m.g, Thhalv10005881m.g, Thhalv10005894m.g, Thhalv10006242m.g, Thhalv10006292m.g, Thhalv10006402m.g, Thhalv10006436m.g, Thhalv10006439m.g, Thhalv10006451m.g, Thhalv10006653m.g, Thhalv10006750m.g, Thhalv10006751m.g, Thhalv10006814m.g, Thhalv10006827m.g, Thhalv10006924m.g, Thhalv10007103m.g, Thhalv10007107m.g, Thhalv10007204m.g, Thhalv10007221m.g, Thhalv10007237m.g, Thhalv10007256m.g, Thhalv10007265m.g, Thhalv10007371m.g, Thhalv10007398m.g,
Thhalv10007502m.g, Thhalv10007881m.g, Thhalv10007929m.g, Thhalv10007945m.g, Thhalv10007957m.g, Thhalv10007964m.g, Thhalv10008030m.g, Thhalv10008211m.g, Thhalv10008268m.g, Thhalv10008362m.g, Thhalv10008490m.g, Thhalv10008563m.g, Thhalv10008610m.g, Thhalv10008707m.g, Thhalv10009155m.g, Thhalv10009235m.g, Thhalv10009316m.g, Thhalv10009320m.g, Thhalv10009344m.g, Thhalv10009346m.g, Thhalv10009363m.g, Thhalv10009382m.g, Thhalv10009416m.g, Thhalv10009425m.g, Thhalv10009427m.g,
Thhalv10009481m.g, Thhalv10009490m.g, Thhalv10009578m.g, Thhalv10009589m.g, Thhalv10009633m.g, Thhalv10009676m.g, Thhalv10009703m.g, Thhalv10009707m.g, Thhalv10009721m.g, Thhalv10009829m.g, Thhalv10009838m.g, Thhalv10009864m.g, Thhalv10009959m.g, Thhalv10010008m.g, Thhalv10010069m.g, Thhalv10010159m.g, Thhalv10010344m.g, Thhalv10010556m.g, Thhalv10010610m.g, Thhalv10010666m.g, Thhalv10010752m.g, Thhalv10010911m.g, Thhalv10010928m.g, Thhalv10010945m.g, Thhalv10010968m.g,
Thhalv10010984m.g, Thhalv10011016m.g, Thhalv10011058m.g, Thhalv10011073m.g, Thhalv10011086m.g, Thhalv10011123m.g, Thhalv10011279m.g, Thhalv10011452m.g, Thhalv10011499m.g, Thhalv10011517m.g, Thhalv10011708m.g, Thhalv10011751m.g, Thhalv10011757m.g, Thhalv10011801m.g, Thhalv10011856m.g, Thhalv10011914m.g, Thhalv10011984m.g, Thhalv10012026m.g, Thhalv10012031m.g, Thhalv10012047m.g, Thhalv10012105m.g, Thhalv10012122m.g, Thhalv10012161m.g, Thhalv10012199m.g, Thhalv10012205m.g,
Thhalv10012209m.g, Thhalv10012272m.g, Thhalv10012279m.g, Thhalv10012282m.g, Thhalv10012287m.g, Thhalv10012320m.g, Thhalv10012352m.g, Thhalv10012356m.g, Thhalv10012359m.g, Thhalv10012363m.g, Thhalv10012364m.g, Thhalv10012376m.g, Thhalv10012377m.g, Thhalv10012387m.g, Thhalv10012476m.g, Thhalv10012542m.g, Thhalv10012551m.g, Thhalv10012591m.g, Thhalv10012816m.g, Thhalv10012857m.g, Thhalv10012899m.g, Thhalv10012951m.g, Thhalv10012955m.g, Thhalv10013091m.g, Thhalv10013288m.g,
Thhalv10013336m.g, Thhalv10013341m.g, Thhalv10013372m.g, Thhalv10013397m.g, Thhalv10013688m.g, Thhalv10013781m.g, Thhalv10013898m.g, Thhalv10013988m.g, Thhalv10014007m.g, Thhalv10014205m.g, Thhalv10014435m.g, Thhalv10014592m.g, Thhalv10014775m.g, Thhalv10014909m.g, Thhalv10014978m.g, Thhalv10015086m.g, Thhalv10015186m.g, Thhalv10015256m.g, Thhalv10015260m.g, Thhalv10015289m.g, Thhalv10015307m.g, Thhalv10015433m.g, Thhalv10015444m.g, Thhalv10015490m.g, Thhalv10015513m.g,
Thhalv10015544m.g, Thhalv10015597m.g, Thhalv10015623m.g, Thhalv10015695m.g, Thhalv10015702m.g, Thhalv10015769m.g, Thhalv10015801m.g, Thhalv10015861m.g, Thhalv10015868m.g, Thhalv10015940m.g, Thhalv10015941m.g, Thhalv10016031m.g, Thhalv10016032m.g, Thhalv10016037m.g, Thhalv10016041m.g, Thhalv10016114m.g, Thhalv10016137m.g, Thhalv10016181m.g, Thhalv10016194m.g, Thhalv10016224m.g, Thhalv10016376m.g, Thhalv10016398m.g, Thhalv10016499m.g, Thhalv10016795m.g, Thhalv10017081m.g,
Thhalv10017125m.g, Thhalv10017282m.g, Thhalv10017419m.g, Thhalv10017523m.g, Thhalv10017566m.g, Thhalv10017577m.g, Thhalv10017618m.g, Thhalv10017628m.g, Thhalv10017647m.g, Thhalv10017657m.g, Thhalv10017689m.g, Thhalv10017706m.g, Thhalv10017730m.g, Thhalv10017737m.g, Thhalv10017764m.g, Thhalv10017789m.g, Thhalv10017806m.g, Thhalv10017869m.g, Thhalv10017976m.g, Thhalv10018047m.g, Thhalv10018060m.g, Thhalv10018159m.g, Thhalv10018485m.g, Thhalv10018500m.g, Thhalv10018520m.g,
Thhalv10018532m.g, Thhalv10018647m.g, Thhalv10018707m.g, Thhalv10018717m.g, Thhalv10018825m.g, Thhalv10018838m.g, Thhalv10018915m.g, Thhalv10018976m.g, Thhalv10019009m.g, Thhalv10019010m.g, Thhalv10019021m.g, Thhalv10019066m.g, Thhalv10019128m.g, Thhalv10019231m.g, Thhalv10019255m.g, Thhalv10019308m.g, Thhalv10019313m.g, Thhalv10019315m.g, Thhalv10019318m.g, Thhalv10019347m.g, Thhalv10019385m.g, Thhalv10019436m.g, Thhalv10019482m.g, Thhalv10019507m.g, Thhalv10019559m.g,
Thhalv10019670m.g, Thhalv10019677m.g, Thhalv10019812m.g, Thhalv10019819m.g, Thhalv10019867m.g, Thhalv10020048m.g, Thhalv10020111m.g, Thhalv10020153m.g, Thhalv10020273m.g, Thhalv10020408m.g, Thhalv10020500m.g, Thhalv10020649m.g, Thhalv10020693m.g, Thhalv10020839m.g, Thhalv10021143m.g, Thhalv10021203m.g, Thhalv10021521m.g, Thhalv10021535m.g, Thhalv10021581m.g, Thhalv10021683m.g, Thhalv10021727m.g, Thhalv10021760m.g, Thhalv10021832m.g, Thhalv10022010m.g, Thhalv10022029m.g,
Thhalv10022172m.g, Thhalv10022173m.g, Thhalv10022232m.g, Thhalv10022237m.g, Thhalv10022411m.g, Thhalv10022455m.g, Thhalv10022479m.g, Thhalv10022497m.g, Thhalv10022543m.g, Thhalv10022572m.g, Thhalv10022621m.g, Thhalv10022734m.g, Thhalv10022749m.g, Thhalv10022915m.g, Thhalv10022984m.g, Thhalv10023035m.g, Thhalv10023045m.g, Thhalv10023049m.g, Thhalv10023093m.g, Thhalv10023129m.g, Thhalv10023162m.g, Thhalv10023182m.g, Thhalv10023215m.g, Thhalv10023241m.g, Thhalv10023255m.g,
Thhalv10023276m.g, Thhalv10023422m.g, Thhalv10023769m.g, Thhalv10023782m.g, Thhalv10023794m.g, Thhalv10023870m.g, Thhalv10023871m.g, Thhalv10023897m.g, Thhalv10024012m.g, Thhalv10024025m.g, Thhalv10024035m.g, Thhalv10024058m.g, Thhalv10024078m.g, Thhalv10024082m.g, Thhalv10024183m.g, Thhalv10024259m.g, Thhalv10024297m.g, Thhalv10024354m.g, Thhalv10024413m.g, Thhalv10024430m.g, Thhalv10024508m.g, Thhalv10024603m.g, Thhalv10024606m.g, Thhalv10024631m.g, Thhalv10024643m.g,
Thhalv10024837m.g, Thhalv10024964m.g, Thhalv10024979m.g, Thhalv10025010m.g, Thhalv10025358m.g, Thhalv10025402m.g, Thhalv10025429m.g, Thhalv10025533m.g, Thhalv10025678m.g, Thhalv10026004m.g, Thhalv10026071m.g, Thhalv10026232m.g, Thhalv10026236m.g, Thhalv10026328m.g, Thhalv10026455m.g, Thhalv10026480m.g, Thhalv10026566m.g, Thhalv10026603m.g, Thhalv10026769m.g, Thhalv10026854m.g, Thhalv10026918m.g, Thhalv10026977m.g, Thhalv10026989m.g, Thhalv10027064m.g, Thhalv10027065m.g,
Thhalv10027068m.g, Thhalv10027096m.g, Thhalv10027121m.g, Thhalv10027158m.g, Thhalv10027192m.g, Thhalv10027243m.g, Thhalv10027310m.g, Thhalv10027408m.g, Thhalv10027413m.g, Thhalv10027445m.g, Thhalv10027513m.g, Thhalv10027523m.g, Thhalv10027557m.g, Thhalv10027591m.g, Thhalv10027725m.g, Thhalv10027915m.g, Thhalv10027957m.g, Thhalv10027970m.g, Thhalv10027989m.g, Thhalv10028023m.g, Thhalv10028038m.g, Thhalv10028048m.g, Thhalv10028064m.g, Thhalv10028065m.g, Thhalv10028085m.g,
Thhalv10028087m.g, Thhalv10028151m.g, Thhalv10028175m.g, Thhalv10028203m.g, Thhalv10028218m.g, Thhalv10028297m.g, Thhalv10028327m.g, Thhalv10028330m.g, Thhalv10028331m.g, Thhalv10028363m.g, Thhalv10028421m.g, Thhalv10028430m.g, Thhalv10028506m.g, Thhalv10028573m.g, Thhalv10028721m.g, Thhalv10028725m.g, Thhalv10028726m.g, Thhalv10028746m.g, Thhalv10028907m.g, Thhalv10028984m.g, Thhalv10029019m.g, Thhalv10029113m.g, Thhalv10029122m.g, Thhalv10029151m.g, Thhalv10029181m.g,
Thhalv10029205m.g, Thhalv10029229m.g, Thhalv10029240m.g, Thhalv10029252m.g, Thhalv10029280m.g, Thhalv10029292m.g, Thhalv10029336m.g, Thhalv10029482m.g, Thhalv10029484m.g, Thhalv10029531m.g, Thhalv10029532m.g
